Glutamine biosynthesis in Desulfarculus baarsii DSM 2075

Genome GCF_000143965.1 (Thermodesulfobacteriota); 5 of 6 orthologous groups present.

- GlnA, Glutamine synthetase (COG0174; EC 6.3.1.2): DEBA_RS05720 (WP_013257968.1, 443 aa)
  L-glutamate + NH4(+) + ATP = L-glutamine + ADP + phosphate + H(+)
- GltB1, Glutamate synthase domain 1 (COG0067; EC 1.4.1.13): DEBA_RS05750 (WP_013257974.1, 1528 aa)
  2 L-glutamate + NADP(+) = L-glutamine + 2-oxoglutarate + NADPH + H(+)
- GltB2, Glutamate synthase domain 2 (COG0069; EC 1.4.1.13): DEBA_RS03465 (WP_013257519.1, 537 aa), DEBA_RS05750 (WP_013257974.1, 1528 aa)
  2 L-glutamate + NADP(+) = L-glutamine + 2-oxoglutarate + NADPH + H(+)
- GltB3, Glutamate synthase domain 3 (COG0070; EC 1.4.1.13): DEBA_RS05750 (WP_013257974.1, 1528 aa)
  2 L-glutamate + NADP(+) = L-glutamine + 2-oxoglutarate + NADPH + H(+)
- GltD, NADPH-dependent glutamate synthase small chain (COG0493; EC 1.4.1.13): DEBA_RS02435 (WP_050762205.1, 604 aa), DEBA_RS05745 (WP_013257973.1, 482 aa), DEBA_RS08720 (WP_013258562.1, 695 aa), DEBA_RS11105 (WP_013259031.1, 1477 aa), DEBA_RS11115 (WP_013259033.1, 680 aa)
  2 L-glutamate + NADP(+) = L-glutamine + 2-oxoglutarate + NADPH + H(+)
Not found in this genome: GdhA (COG0334)
